Pyridoxal 5'-phosphate salvage in Nocardiopsis composta

Class: Cofactor metabolism. Proteins placed by automatic annotation (unreviewed entries).

Sub-pathway: pyridoxal 5'-phosphate from pyridoxine 5'-phosphate
Step 1 of 1: pyridoxal 5'-phosphate synthase (EC 1.4.3.5). Genes: pdxH (HDA36_004334, A0A7W8QQU8)
  pyridoxine 5'-phosphate + O2 = pyridoxal 5'-phosphate + H2O2 [RHEA:15149]
  pyridoxamine 5'-phosphate + O2 + H2O = pyridoxal 5'-phosphate + H2O2 + NH4(+) [RHEA:15817]
